Organism: Chondrus crispus
Source: MapMan bin assignment (Mercator4 X4, Ensembl Plants 39)

MAP4K (2):
CHC_T00008363001, CHC_T00008533001

MAP3K-WNK (1):
CHC_T00008370001

MapMan bin: Protein modification > phosphorylation > STE kinase superfamily
Identifier: 18.8.2
Parent bin: Protein modification > phosphorylation
Child terms with annotated genes: Protein modification > phosphorylation > STE kinase superfamily > MAP4K kinase (2); Protein modification > phosphorylation > STE kinase superfamily > MAP3K-WNK kinase (1)
